Beta-carotene biosynthesis in Piedraia hortae CBS 480.64

Class: Carotenoid biosynthesis. Proteins placed by automatic annotation (unreviewed entries).

Member: lycopene beta-cyclase (EC 5.5.1.19); 15-cis-phytoene synthase (EC 2.5.1.32). Genes: K470DRAFT_276126 (A0A6A7C280)
  gamma-carotene = all-trans-beta-carotene [RHEA:32239]
  all-trans-lycopene = gamma-carotene [RHEA:32219]
  2 (2E,6E,10E)-geranylgeranyl diphosphate = 15-cis-phytoene + 2 diphosphate [RHEA:34475]
